Organism: Pseudidiomarina aestuarii. Proteins placed by automatic annotation (unreviewed entries).

Sub-pathway: dUMP from dCTP (dUTP route)
Step 1 of 2: dCTP deaminase (EC 3.5.4.13). Genes: dcd (CWE22_02090, A0A7Z6ZTB2)
  dCTP + H2O + H(+) = dUTP + NH4(+) [RHEA:22680]

Pathway: dUMP biosynthesis (pyrimidine metabolism) in Pseudidiomarina aestuarii.
